Oxidative phosphorylation in Sphingomonas dokdonensis

Class: Energy metabolism. Proteins placed by automatic annotation (unreviewed entries).

Member: cytochrome-c oxidase (EC 7.1.1.9). Genes: ctaD_1 (SPDO_20060, A0A245ZKQ0), ctaD_2 (SPDO_21430, A0A245ZL36)
  4 Fe(II)-[cytochrome c] + O2 + 8 H(+)(in) = 4 Fe(III)-[cytochrome c] + 2 H2O + 4 H(+)(out) [RHEA:11436]
